7,8-dihydroneopterin triphosphate biosynthesis in Klebsiella terrigena

Class: Cofactor biosynthesis. Proteins placed by automatic annotation (unreviewed entries).

Sub-pathway: 7,8-dihydroneopterin triphosphate from GTP
Step 1 of 1: GTP cyclohydrolase I (EC 3.5.4.16). Genes: folE (NCTC9997_02046, A0A1V2BQS2)
  GTP + H2O = 7,8-dihydroneopterin 3'-triphosphate + formate + H(+) [RHEA:17473]
